EMBL GEMs Chitinophaga rupis DSM 21039: Histidine metabolism
Organism: Chitinophaga rupis DSM 21039
14 reactions and 17 genes.
The model file names no subsystems; reactions are grouped by the subsystem or pathway that their identifiers have in BiGG, VMH, KEGG or MetaCyc, so a group may be only a fragment of its pathway.

1. Allantoate amidinohydrolase  reversible (ALLTAHr), EC 3.5.3.4
   Allantoate + H2O ⇌ (-)-Ureidoglycolate + Urea  (cytosol)
   Genes: WP_089920441.1

2. Imidazoleglycerol-phosphate dehydratase (IGPDH), EC 4.2.1.19
   D-erythro-1-(Imidazol-4-yl)glycerol 3-phosphate → H2O + 3-(Imidazol-4-yl)-2-oxopropyl phosphate  (cytosol)
   Genes: WP_089914108.1

3. Histidinol-phosphate transaminase (HSTPT), EC 2.6.1.9
   L-Glutamate + 3-(Imidazol-4-yl)-2-oxopropyl phosphate → 2-Oxoglutarate + L-Histidinol phosphate  (cytosol)
   Genes: WP_089907737.1 or WP_089914111.1

4. Histidinol-phosphatase (HISTP), EC 3.1.3.15
   H2O + L-Histidinol phosphate → L-Histidinol + Phosphate  (cytosol)
   Genes: WP_089907453.1 or WP_089914108.1

5. Histidinol dehydrogenase (HISTD), EC 1.1.1.23
   H2O + L-Histidinol + 2 NAD+ → 3 H+ + L-Histidine + 2 NADH  (cytosol)
   Genes: WP_089910067.1 or WP_089914114.1

6. Histidase r (HISDr), EC 4.3.1.3
   L-Histidine → Ammonium + Urocanate  (cytosol)
   Genes: WP_089913520.1 or WP_089914263.1

7. Urocanase (URCN), EC 4.2.1.49
   H2O + Urocanate → 4-Imidazolone-5-propanoate  (cytosol)
   Genes: WP_089913518.1

8. Imidazolonepropionase (IZPN), EC 3.5.2.7
   H2O + 4-Imidazolone-5-propanoate → H+ + N-Formimidoyl-L-glutamate  (cytosol)
   Genes: WP_089913515.1

9. Formimidoylglutamase (FGLU), EC 3.5.3.8
   H+ + H2O + N-Formimidoyl-L-glutamate → L-Glutamate + Formamide  (cytosol)
   Genes: WP_089913512.1

10. Phosphoribosylpyrophosphate synthetase (PRPPS), EC 2.7.6.1
   ATP + Alpha-D-Ribose 5-phosphate ⇌ AMP + H+ + 5-Phospho-alpha-D-ribose 1-diphosphate  (cytosol)
   Genes: WP_089906859.1 or WP_089918237.1

11. ATP phosphoribosyltransferase (ATPPRT), EC 2.4.2.17
   ATP + 5-Phospho-alpha-D-ribose 1-diphosphate → Diphosphate + 1-(5-Phosphoribosyl)-ATP  (cytosol)
   Genes: WP_089914118.1

12. Phosphoribosyl-ATP pyrophosphatase (PRATPP), EC 3.6.1.31
   H2O + 1-(5-Phosphoribosyl)-ATP → H+ + Diphosphate + 1-(5-Phosphoribosyl)-AMP  (cytosol)
   Genes: WP_089914074.1

13. Phosphoribosyl-AMP cyclohydrolase (PRAMPC), EC 3.5.4.19
   H2O + 1-(5-Phosphoribosyl)-AMP → 1-(5-Phosphoribosyl)-5-[(5-phosphoribosylamino)methylideneamino]imidazole-4-carboxamide  (cytosol)
   Genes: WP_089914074.1

14. 1-(5-phosphoribosyl)-5-[(5-phosphoribosylamino)methylideneamino)imidazole-4-carboxamide isomerase (PRMICI), EC 5.3.1.16
   1-(5-Phosphoribosyl)-5-[(5-phosphoribosylamino)methylideneamino]imidazole-4-carboxamide ⇌ 5-[(5-phospho-1-deoxyribulos-1-ylamino)methylideneamino]-1-(5-phosphoribosyl)imidazole-4-carboxamide  (cytosol)
   Genes: WP_089914080.1

Genes: WP_089920441.1, WP_089914118.1, WP_089913512.1, WP_089913520.1, WP_089914263.1, WP_089910067.1, WP_089914114.1, WP_089907453.1, WP_089914108.1, WP_089907737.1, WP_089914111.1, WP_089913515.1, WP_089914074.1, WP_089914080.1, WP_089906859.1, WP_089918237.1, WP_089913518.1